TRNA-queuosine biosynthesis in Cupriavidus gilardii J11

Class: tRNA modification. Proteins placed by automatic annotation (unreviewed entries).

Member: preQ1 synthase (EC 1.7.1.13). Genes: queF (L602_000300001010, A0A562BFF2)
  7-aminomethyl-7-carbaguanine + 2 NADP(+) = 7-cyano-7-carbaguanine + 2 NADPH + 3 H(+) [RHEA:13409]
Member: tRNA-guanosine(34) preQ1 transglycosylase (EC 2.4.2.29). Genes: tgt (L602_002300000050, A0A562BKD9)
  7-aminomethyl-7-carbaguanine + guanosine(34) in tRNA = 7-aminomethyl-7-carbaguanosine(34) in tRNA + guanine [RHEA:24104]
Member: S-adenosylmethionine:tRNA ribosyltransferase-isomerase (EC 2.4.99.17). Genes: queA (L602_002300000060, A0A562BKP3)
  7-aminomethyl-7-carbaguanosine(34) in tRNA + S-adenosyl-L-methionine = epoxyqueuosine(34) in tRNA + adenine + L-methionine + 2 H(+) [RHEA:32155]
Member: epoxyqueuosine reductase (EC 1.17.99.6). Genes: queG (L602_002100000810, A0A562BMG5)
  epoxyqueuosine(34) in tRNA + AH2 = queuosine(34) in tRNA + A + H2O [RHEA:32159]
